Protein biosynthesis > organelle machinery > translation elongation > elongation factor (EF-Tu)
Oryza alta, MapMan bin assignment (PLAZA 5.0)

Identifier: 17.7.4.1
Parent bin: Protein biosynthesis > organelle machinery > translation elongation

Genes assigned to this bin (4):
GWHGAZTO019335 GWHGAZTO077484 GWHGAZTO027623 GWHGAZTO070961
